L-histidine degradation into L-glutamate in Neolewinella aquimaris

Class: Amino-acid degradation. Proteins placed by automatic annotation (unreviewed entries).

Other members. Genes: GGR28_002436 (A0A840EDC6)
